Pathway: Purine metabolism - Candidatus Profftia tarda
KEGG pathway ptf00230
Organism: Candidatus Profftia tarda (Prokaryotes > Bacteria > Enterobacteria > Profftia)
Projected from a reference pathway through KEGG orthologs, so not all of it need apply to this organism.
Only part of this genome's gene assignments is listed here.
Class: Metabolism > Nucleotide metabolism

[Guanine ribonucleotide biosynthesis, IMP => GDP,GTP (module M00050, complete in this genome)]
1. IMP => Xanthosine 5'-phosphate. IMP + NAD+ + H2O <=> Xanthosine 5'-phosphate + NADH + H+ (R01130, EC 1.1.1.205). Catalysed by IMP dehydrogenase: guaB (PROFFT_A_00730).
2. Xanthosine 5'-phosphate => GMP. ATP + Xanthosine 5'-phosphate + Ammonia <=> AMP + Diphosphate + GMP (R01230, EC 6.3.5.2). Catalysed by GMP synthase (glutamine-hydrolysing): guaA (PROFFT_A_00720). Alternatively: ATP + Xanthosine 5'-phosphate + L-Glutamine + H2O <=> AMP + Diphosphate + GMP + L-Glutamate (R01231, EC 6.3.5.2). Catalysed by GMP synthase (glutamine-hydrolysing): guaA.
3. GMP <=> GDP. ATP + GMP <=> ADP + GDP (R00332, EC 2.7.4.8). Catalysed by guanylate kinase: gmk (PROFFT_A_01250).
4. GDP <=> GTP. ATP + GDP <=> ADP + GTP (R00330, EC 2.7.4.6). Catalysed by nucleoside-diphosphate kinase: ndk (PROFFT_A_06310).

[Adenine ribonucleotide biosynthesis, IMP => ADP,ATP (module M00049, complete in this genome)]
1. IMP => N6-(1,2-Dicarboxyethyl)-AMP. GTP + IMP + L-Aspartate <=> GDP + Orthophosphate + N6-(1,2-Dicarboxyethyl)-AMP (R01135, EC 6.3.4.4). Catalysed by adenylosuccinate synthase: purA (PROFFT_A_06450).
2. N6-(1,2-Dicarboxyethyl)-AMP => AMP. N6-(1,2-Dicarboxyethyl)-AMP <=> Fumarate + AMP (R01083, EC 4.3.2.2). Catalysed by adenylosuccinate lyase: purB (PROFFT_A_03910).
3. AMP <=> ADP. ATP + AMP <=> 2 ADP (R00127, EC 2.7.4.3). Catalysed by adenylate kinase: adk (PROFFT_A_02840).
4. ADP <=> ATP. ATP + NDP <=> ADP + Nucleoside triphosphate (R00331, EC 2.7.4.6). Catalysed by nucleoside-diphosphate kinase: ndk.

[Deoxyribonucleotide biosynthesis, ADP/GDP/CDP/UDP => dATP/dGTP/dCTP/dUTP (module M00053, complete in this genome)]
1. ADP => dADP. dADP + Thioredoxin disulfide + H2O <=> Thioredoxin + ADP (R02017, EC 1.17.4.1). Catalysed by ribonucleoside-diphosphate reductase alpha chain: nrdA (PROFFT_A_01230); ribonucleoside-diphosphate reductase beta chain: nrdB (PROFFT_A_01220).
2. dADP <=> dATP. ATP + dADP <=> ADP + dATP (R01137, EC 2.7.4.6). Catalysed by nucleoside-diphosphate kinase: ndk.
3. New starting compound: GDP => dGDP. dGDP + Thioredoxin disulfide + H2O <=> GDP + Thioredoxin (R02019, EC 1.17.4.1). Catalysed by ribonucleoside-diphosphate reductase alpha chain: nrdA; ribonucleoside-diphosphate reductase beta chain: nrdB.
4. dGDP <=> dGTP. ATP + dGDP <=> ADP + dGTP (R01857, EC 2.7.4.6). Catalysed by nucleoside-diphosphate kinase: ndk.
5. New starting compound: CDP => dCDP. dCDP + Thioredoxin disulfide + H2O <=> Thioredoxin + CDP (R02024, EC 1.17.4.1). Catalysed by ribonucleoside-diphosphate reductase alpha chain: nrdA; ribonucleoside-diphosphate reductase beta chain: nrdB.
6. dCDP => dCTP. ATP + dCDP <=> ADP + dCTP (R02326, EC 2.7.4.6). Catalysed by nucleoside-diphosphate kinase: ndk.
7. New starting compound: UDP => dUDP. dUDP + Thioredoxin disulfide + H2O <=> Thioredoxin + UDP (R02018, EC 1.17.4.1). Catalysed by ribonucleoside-diphosphate reductase alpha chain: nrdA; ribonucleoside-diphosphate reductase beta chain: nrdB.
8. dUDP => dUTP. ATP + dUDP <=> ADP + dUTP (R02331, EC 2.7.4.6). Catalysed by nucleoside-diphosphate kinase: ndk.

[Further reactions]
  1-(5'-Phosphoribosyl)-5-amino-4-(N-succinocarboxamide)-imidazole <=> 1-(5'-Phosphoribosyl)-5-amino-4-imidazolecarboxamide. 1-(5'-Phosphoribosyl)-5-amino-4-(N-succinocarboxamide)-imidazole <=> Fumarate + 1-(5'-Phosphoribosyl)-5-amino-4-imidazolecarboxamide (R04559, EC 4.3.2.2). Catalysed by adenylosuccinate lyase: purB.
  Inosine <=> Hypoxanthine. Inosine + Orthophosphate <=> Hypoxanthine + alpha-D-Ribose 1-phosphate (R01863, EC 2.4.2.1). Catalysed by purine-nucleoside phosphorylase: deoD (PROFFT_A_04380).
  Guanosine <=> Guanine. Guanosine + Orthophosphate <=> Guanine + alpha-D-Ribose 1-phosphate (R02147, EC 2.4.2.1). Catalysed by purine-nucleoside phosphorylase: deoD.
  D-Ribose 5-phosphate => 5-Phospho-alpha-D-ribose 1-diphosphate. ATP + D-Ribose 5-phosphate <=> AMP + 5-Phospho-alpha-D-ribose 1-diphosphate (R01049, EC 2.7.6.1). Catalysed by ribose-phosphate pyrophosphokinase: prs (PROFFT_A_06460).
  Hypoxanthine => IMP. IMP + Diphosphate <=> Hypoxanthine + 5-Phospho-alpha-D-ribose 1-diphosphate (R01132, EC 2.4.2.8). Catalysed by hypoxanthine phosphoribosyltransferase: hpt (PROFFT_A_00040).
  Adenine <=> Deoxyadenosine. Deoxyadenosine + Orthophosphate <=> Adenine + 2-Deoxy-D-ribose 1-phosphate (R02557, EC 2.4.2.1). Catalysed by purine-nucleoside phosphorylase: deoD.
  dAMP <=> dADP. ATP + dAMP <=> ADP + dADP (R01547, EC 2.7.4.3). Catalysed by adenylate kinase: adk.
  Deoxyinosine <=> Hypoxanthine. Deoxyinosine + Orthophosphate <=> Hypoxanthine + 2-Deoxy-D-ribose 1-phosphate (R02748, EC 2.4.2.1). Catalysed by purine-nucleoside phosphorylase: deoD.
  Adenosine <=> Adenine. Adenosine + Orthophosphate <=> Adenine + alpha-D-Ribose 1-phosphate (R01561, EC 2.4.2.1). Catalysed by purine-nucleoside phosphorylase: deoD.
  Xanthine => Xanthosine 5'-phosphate. Xanthosine 5'-phosphate + Diphosphate <=> Xanthine + 5-Phospho-alpha-D-ribose 1-diphosphate (R02142, EC 2.4.2.8). Catalysed by hypoxanthine phosphoribosyltransferase: hpt.
  Xanthosine <=> Xanthine. Xanthosine + Orthophosphate <=> Xanthine + alpha-D-Ribose 1-phosphate (R02297, EC 2.4.2.1). Catalysed by purine-nucleoside phosphorylase: deoD.
  P1,P4-Bis(5'-adenosyl)tetraphosphate => ADP. P1,P4-Bis(5'-adenosyl)tetraphosphate + H2O <=> 2 ADP (R00125, EC 3.6.1.41). Catalysed by bis(5'-nucleosyl)-tetraphosphatase (symmetrical): apaH (PROFFT_A_01300).
  Guanine => GMP. GMP + Diphosphate <=> Guanine + 5-Phospho-alpha-D-ribose 1-diphosphate (R01229, EC 2.4.2.8). Catalysed by hypoxanthine phosphoribosyltransferase: hpt.
  dGMP <=> dGDP. ATP + dGMP <=> ADP + dGDP (R02090, EC 2.7.4.8). Catalysed by guanylate kinase: gmk.
  N6-Succino-2-amino-2'-deoxyadenylate => dZMP. N6-Succino-2-amino-2'-deoxyadenylate <=> dZMP + Fumarate (R12851, EC 4.3.2.2). Catalysed by adenylosuccinate lyase: purB.
  dZMP => dZDP. dZMP + ATP <=> dZDP + ADP (R12852, EC 2.7.4.8). Catalysed by guanylate kinase: gmk.
  dZDP => dZTP. dZDP + ATP <=> dZTP + ADP (R12853, EC 2.7.4.6). Catalysed by nucleoside-diphosphate kinase: ndk.
  Deoxyguanosine <=> Guanine. Deoxyguanosine + Orthophosphate <=> Guanine + 2-Deoxy-D-ribose 1-phosphate (R01969, EC 2.4.2.1). Catalysed by purine-nucleoside phosphorylase: deoD.
  Guanosine 3'-diphosphate 5'-triphosphate <=> Guanosine 3',5'-bis(diphosphate). Guanosine 3'-diphosphate 5'-triphosphate + H2O <=> Guanosine 3',5'-bis(diphosphate) + Orthophosphate (R03409, EC 3.6.1.11, 3.6.1.40). Catalysed by exopolyphosphatase / guanosine-5'-triphosphate,3'-diphosphate pyrophosphatase: ppx (PROFFT_A_05130).
  IDP <=> ITP. ATP + IDP <=> ADP + ITP (R00722, EC 2.7.4.6). Catalysed by nucleoside-diphosphate kinase: ndk.
  alpha-D-Ribose 1-phosphate <=> D-Ribose 5-phosphate (R01057, EC 5.4.2.7). Catalysed by phosphopentomutase: deoB (PROFFT_A_04390).
  dIDP <=> dITP. ATP + dIDP <=> ADP + dITP (R03530, EC 2.7.4.6). Catalysed by nucleoside-diphosphate kinase: ndk.
  Sulfate => Adenylyl sulfate. ATP + Sulfate <=> Diphosphate + Adenylyl sulfate (R00529, EC 2.7.7.4). Catalysed by sulfate adenylyltransferase subunit 1: cysN (PROFFT_A_04200); sulfate adenylyltransferase subunit 2: cysD (PROFFT_A_04210).
  Adenylyl sulfate => 3'-Phosphoadenylyl sulfate. ATP + Adenylyl sulfate <=> ADP + 3'-Phosphoadenylyl sulfate (R00509, EC 2.7.1.25). Catalysed by adenylylsulfate kinase: cysC (PROFFT_A_04190).

[Modules complete in this genome]
  Adenine ribonucleotide biosynthesis, IMP => ADP,ATP (M00049)
  Guanine ribonucleotide biosynthesis, IMP => GDP,GTP (M00050)
  Deoxyribonucleotide biosynthesis, ADP/GDP/CDP/UDP => dATP/dGTP/dCTP/dUTP (M00053)
  PRPP biosynthesis, ribose-5P => PRPP (M00005)
